Purine metabolism - Halobacillus salinarum
KEGG pathway hsan00230
Organism: Halobacillus salinarum (Prokaryotes > Bacteria > Bacilli > Halobacillus)
The steps and any description are KEGG's general ones. This genome's genes are matched to them by orthology.
Only part of this genome's gene assignments is listed here.
Class: Metabolism > Nucleotide metabolism

[Guanine ribonucleotide biosynthesis, IMP => GDP,GTP (module M00050, complete in this genome)]
Step 1: IMP => Xanthosine 5'-phosphate. IMP + NAD+ + H2O <=> Xanthosine 5'-phosphate + NADH + H+ (R01130, EC 1.1.1.205). Catalysed by IMP dehydrogenase: guaB (MUN89_01885).
Step 2: Xanthosine 5'-phosphate => GMP. ATP + Xanthosine 5'-phosphate + Ammonia <=> AMP + Diphosphate + GMP (R01230, EC 6.3.5.2). Catalysed by GMP synthase (glutamine-hydrolysing): guaA (MUN89_19920). Alternatively: ATP + Xanthosine 5'-phosphate + L-Glutamine + H2O <=> AMP + Diphosphate + GMP + L-Glutamate (R01231, EC 6.3.5.2). Catalysed by GMP synthase (glutamine-hydrolysing): guaA.
Step 3: GMP <=> GDP. ATP + GMP <=> ADP + GDP (R00332, EC 2.7.4.8). Catalysed by guanylate kinase: gmk (MUN89_14280).
Step 4: GDP <=> GTP. ATP + GDP <=> ADP + GTP (R00330, EC 2.7.4.6). Catalysed by nucleoside-diphosphate kinase: ndk (MUN89_12090).

[Deoxyribonucleotide biosynthesis, ADP/GDP/CDP/UDP => dATP/dGTP/dCTP/dUTP (module M00053, complete in this genome)]
Step 1: ADP => dADP. dADP + Thioredoxin disulfide + H2O <=> Thioredoxin + ADP (R02017, EC 1.17.4.1). Catalysed by ribonucleoside-diphosphate reductase alpha chain: MUN89_00045; ribonucleoside-diphosphate reductase beta chain: MUN89_00050.
Step 2: dADP <=> dATP. ATP + dADP <=> ADP + dATP (R01137, EC 2.7.4.6). Catalysed by nucleoside-diphosphate kinase: ndk.
Step 3: New starting compound: GDP => dGDP. dGDP + Thioredoxin disulfide + H2O <=> GDP + Thioredoxin (R02019, EC 1.17.4.1). Catalysed by ribonucleoside-diphosphate reductase alpha chain: MUN89_00045; ribonucleoside-diphosphate reductase beta chain: MUN89_00050.
Step 4: dGDP <=> dGTP. ATP + dGDP <=> ADP + dGTP (R01857, EC 2.7.4.6). Catalysed by nucleoside-diphosphate kinase: ndk.
Step 5: New starting compound: CDP => dCDP. dCDP + Thioredoxin disulfide + H2O <=> Thioredoxin + CDP (R02024, EC 1.17.4.1). Catalysed by ribonucleoside-diphosphate reductase alpha chain: MUN89_00045; ribonucleoside-diphosphate reductase beta chain: MUN89_00050.
Step 6: dCDP => dCTP. ATP + dCDP <=> ADP + dCTP (R02326, EC 2.7.4.6). Catalysed by nucleoside-diphosphate kinase: ndk.
Step 7: New starting compound: UDP => dUDP. dUDP + Thioredoxin disulfide + H2O <=> Thioredoxin + UDP (R02018, EC 1.17.4.1). Catalysed by ribonucleoside-diphosphate reductase alpha chain: MUN89_00045; ribonucleoside-diphosphate reductase beta chain: MUN89_00050.
Step 8: dUDP => dUTP. ATP + dUDP <=> ADP + dUTP (R02331, EC 2.7.4.6). Catalysed by nucleoside-diphosphate kinase: ndk.

[De novo purine biosynthesis, PRPP + glutamine => IMP (module M00048, partly present)]
Step 1: 5-Phospho-alpha-D-ribose 1-diphosphate + L-Glutamine => 5-Phosphoribosylamine. Reaction R01072.
Step 2: 5-Phosphoribosylamine => 5'-Phosphoribosylglycinamide. Reaction R04144.
Step 3: 5'-Phosphoribosylglycinamide => 5'-Phosphoribosyl-N-formylglycinamide. 10-Formyltetrahydrofolate + 5'-Phosphoribosylglycinamide <=> Tetrahydrofolate + 5'-Phosphoribosyl-N-formylglycinamide (R04325, EC 2.1.2.2). Catalysed by phosphoribosylglycinamide formyltransferase 1: purN (MUN89_19850).
Step 4: 5'-Phosphoribosyl-N-formylglycinamide => 2-(Formamido)-N1-(5'-phosphoribosyl)acetamidine. ATP + 5'-Phosphoribosyl-N-formylglycinamide + L-Glutamine + H2O <=> ADP + Orthophosphate + 2-(Formamido)-N1-(5'-phosphoribosyl)acetamidine + L-Glutamate (R04463, EC 6.3.5.3). Catalysed by phosphoribosylformylglycinamidine synthase subunit PurS: purS (MUN89_19875); phosphoribosylformylglycinamidine synthase subunit PurQ / glutaminase: purQ (MUN89_19870); phosphoribosylformylglycinamidine synthase subunit PurL: purL (MUN89_19865).
Step 5: 2-(Formamido)-N1-(5'-phosphoribosyl)acetamidine => Aminoimidazole ribotide. ATP + 2-(Formamido)-N1-(5'-phosphoribosyl)acetamidine <=> ADP + Orthophosphate + Aminoimidazole ribotide (R04208, EC 6.3.3.1). Catalysed by phosphoribosylformylglycinamidine cyclo-ligase: purM (MUN89_19855).
Step 6: Aminoimidazole ribotide => 5-Carboxyamino-1-(5-phospho-D-ribosyl)imidazole. ATP + Aminoimidazole ribotide + HCO3- <=> ADP + Orthophosphate + 5-Carboxyamino-1-(5-phospho-D-ribosyl)imidazole (R07404, EC 6.3.4.18). Catalysed by 5-(carboxyamino)imidazole ribonucleotide synthase: purK (MUN89_19890).
Step 7: 5-Carboxyamino-1-(5-phospho-D-ribosyl)imidazole <=> 1-(5-Phospho-D-ribosyl)-5-amino-4-imidazolecarboxylate (R07405, EC 5.4.99.18). Catalysed by 5-(carboxyamino)imidazole ribonucleotide mutase: purE (MUN89_19895).
Step 8: 1-(5-Phospho-D-ribosyl)-5-amino-4-imidazolecarboxylate <=> 1-(5'-Phosphoribosyl)-5-amino-4-(N-succinocarboxamide)-imidazole. ATP + 1-(5-Phospho-D-ribosyl)-5-amino-4-imidazolecarboxylate + L-Aspartate <=> ADP + Orthophosphate + 1-(5'-Phosphoribosyl)-5-amino-4-(N-succinocarboxamide)-imidazole (R04591, EC 6.3.2.6). Catalysed by phosphoribosylaminoimidazole-succinocarboxamide synthase: MUN89_19880.
Step 9: 1-(5'-Phosphoribosyl)-5-amino-4-(N-succinocarboxamide)-imidazole <=> 1-(5'-Phosphoribosyl)-5-amino-4-imidazolecarboxamide. 1-(5'-Phosphoribosyl)-5-amino-4-(N-succinocarboxamide)-imidazole <=> Fumarate + 1-(5'-Phosphoribosyl)-5-amino-4-imidazolecarboxamide (R04559, EC 4.3.2.2). Catalysed by adenylosuccinate lyase: purB (MUN89_19885).
Step 10: 1-(5'-Phosphoribosyl)-5-amino-4-imidazolecarboxamide => 1-(5'-Phosphoribosyl)-5-formamido-4-imidazolecarboxamide. Reaction R04560 or R06975.
Step 11: 1-(5'-Phosphoribosyl)-5-formamido-4-imidazolecarboxamide <=> IMP. Reaction R01127.

[Adenine ribonucleotide degradation, AMP => Urate (module M00958, partly present)]
Step 1: AMP => IMP. Reaction R00181.
Step 2: IMP => Inosine. IMP + H2O <=> Inosine + Orthophosphate (R01126, EC 3.1.3.5). Catalysed by 2',3'-cyclic-nucleotide 2'-phosphodiesterase / 3'-nucleotidase / 5'-nucleotidase: MUN89_07125.
Step 3: From the substrate of step 1: AMP => Adenosine. AMP + H2O <=> Adenosine + Orthophosphate (R00183, EC 3.1.3.5). Catalysed by 2',3'-cyclic-nucleotide 2'-phosphodiesterase / 3'-nucleotidase / 5'-nucleotidase: MUN89_07125.
Step 4: Adenosine => Inosine. Adenosine + H2O <=> Inosine + Ammonia (R01560, EC 3.5.4.4). Catalysed by purine-nucleoside/S-methyl-5'-thioadenosine phosphorylase / adenosine deaminase: pgeF (MUN89_14385).
Step 5: Inosine <=> Hypoxanthine. Inosine + Orthophosphate <=> Hypoxanthine + alpha-D-Ribose 1-phosphate (R01863, EC 2.4.2.1). Catalysed by purine-nucleoside phosphorylase: MUN89_11720; purine-nucleoside phosphorylase: deoD (MUN89_09150); purine-nucleoside/S-methyl-5'-thioadenosine phosphorylase / adenosine deaminase: pgeF.
Step 6: Hypoxanthine => Xanthine. Hypoxanthine + NAD+ + H2O <=> Xanthine + NADH + H+ (R01768, EC 1.17.1.4). Catalysed by xanthine dehydrogenase molybdenum-binding subunit: MUN89_17705, MUN89_17715, MUN89_17725.
Step 7: Xanthine => Urate. Xanthine + NAD+ + H2O <=> Urate + NADH + H+ (R02103, EC 1.17.1.4). Catalysed by xanthine dehydrogenase molybdenum-binding subunit: MUN89_17705, MUN89_17715, MUN89_17725.

[Adenine ribonucleotide biosynthesis, IMP => ADP,ATP (module M00049, partly present)]
Step 1: IMP => N6-(1,2-Dicarboxyethyl)-AMP. Reaction R01135.
Step 2: N6-(1,2-Dicarboxyethyl)-AMP => AMP. N6-(1,2-Dicarboxyethyl)-AMP <=> Fumarate + AMP (R01083, EC 4.3.2.2). Catalysed by adenylosuccinate lyase: purB.
Step 3: AMP <=> ADP. ATP + AMP <=> 2 ADP (R00127, EC 2.7.4.3). Catalysed by adenylate kinase: MUN89_01040, MUN89_15925.
Step 4: ADP <=> ATP. ATP + NDP <=> ADP + Nucleoside triphosphate (R00331, EC 2.7.4.6). Catalysed by nucleoside-diphosphate kinase: ndk.

[Guanine ribonucleotide degradation, GMP => Urate (module M00959, partly present)]
Step 1: GMP => Guanosine. GMP + H2O <=> Guanosine + Orthophosphate (R01227, EC 3.1.3.5). Catalysed by 2',3'-cyclic-nucleotide 2'-phosphodiesterase / 3'-nucleotidase / 5'-nucleotidase: MUN89_07125.
Step 2: Guanosine <=> Guanine. Guanosine + Orthophosphate <=> Guanine + alpha-D-Ribose 1-phosphate (R02147, EC 2.4.2.1). Catalysed by purine-nucleoside phosphorylase: MUN89_11720; purine-nucleoside phosphorylase: deoD; purine-nucleoside/S-methyl-5'-thioadenosine phosphorylase / adenosine deaminase: pgeF.
Step 3: Guanine => Xanthine. Reaction R01676.
Step 4: Xanthine => Urate. Reaction R02103 (MUN89_17705, MUN89_17715, MUN89_17725), as in step 7 of module M00958.

[Further reactions]
- Urate => 5-Hydroxyisourate. Urate + Oxygen + H2O <=> 5-Hydroxyisourate + Hydrogen peroxide (R02106, EC 1.7.3.3). Catalysed by urate oxidase / 2-oxo-4-hydroxy-4-carboxy-5-ureidoimidazoline decarboxylase: pucL (MUN89_17670).
- 5-Hydroxyisourate => 5-Hydroxy-2-oxo-4-ureido-2,5-dihydro-1H-imidazole-5-carboxylate. 5-Hydroxyisourate + H2O <=> 5-Hydroxy-2-oxo-4-ureido-2,5-dihydro-1H-imidazole-5-carboxylate (R06601, EC 3.5.2.17). Catalysed by 5-hydroxyisourate hydrolase: uraH (MUN89_17665).
- 5-Hydroxy-2-oxo-4-ureido-2,5-dihydro-1H-imidazole-5-carboxylate => (S)-Allantoin. 5-Hydroxy-2-oxo-4-ureido-2,5-dihydro-1H-imidazole-5-carboxylate <=> (S)-Allantoin + CO2 (R06604, EC 4.1.1.97). Catalysed by 2-oxo-4-hydroxy-4-carboxy-5-ureidoimidazoline decarboxylase: uraD (MUN89_17675); urate oxidase / 2-oxo-4-hydroxy-4-carboxy-5-ureidoimidazoline decarboxylase: pucL.
- D-Ribose 5-phosphate => 5-Phospho-alpha-D-ribose 1-diphosphate. ATP + D-Ribose 5-phosphate <=> AMP + 5-Phospho-alpha-D-ribose 1-diphosphate (R01049, EC 2.7.6.1). Catalysed by ribose-phosphate pyrophosphokinase: MUN89_01525, MUN89_20750.
- 1-(5'-Phosphoribosyl)-5-amino-4-imidazolecarboxamide <=> 5-Amino-4-imidazolecarboxyamide. 1-(5'-Phosphoribosyl)-5-amino-4-imidazolecarboxamide + Diphosphate <=> 5-Amino-4-imidazolecarboxyamide + 5-Phospho-alpha-D-ribose 1-diphosphate (R04378, EC 2.4.2.7). Catalysed by adenine phosphoribosyltransferase: MUN89_10415.
- Adenine => Hypoxanthine. Adenine + H2O <=> Hypoxanthine + Ammonia (R01244, EC 3.5.4.2). Catalysed by adenine deaminase: ade (MUN89_18330), MUN89_19830.
- Hypoxanthine => IMP. IMP + Diphosphate <=> Hypoxanthine + 5-Phospho-alpha-D-ribose 1-diphosphate (R01132, EC 2.4.2.8). Catalysed by hypoxanthine phosphoribosyltransferase: hpt (MUN89_01425).
- Adenine <=> Deoxyadenosine. Deoxyadenosine + Orthophosphate <=> Adenine + 2-Deoxy-D-ribose 1-phosphate (R02557, EC 2.4.2.1). Catalysed by purine-nucleoside phosphorylase: MUN89_11720; purine-nucleoside phosphorylase: deoD.
- Deoxyadenosine => dAMP. ATP + Deoxyadenosine <=> ADP + dAMP (R02089, EC 2.7.1.76). Catalysed by deoxyadenosine/deoxycytidine kinase: MUN89_01840.
- dAMP <=> dADP. ATP + dAMP <=> ADP + dADP (R01547, EC 2.7.4.3). Catalysed by adenylate kinase: MUN89_01040, MUN89_15925.
- dAMP <=> Deoxyadenosine. dAMP + H2O <=> Deoxyadenosine + Orthophosphate (R02088, EC 3.1.3.5). Catalysed by 2',3'-cyclic-nucleotide 2'-phosphodiesterase / 3'-nucleotidase / 5'-nucleotidase: MUN89_07125.
- Deoxyinosine <=> Hypoxanthine. Deoxyinosine + Orthophosphate <=> Hypoxanthine + 2-Deoxy-D-ribose 1-phosphate (R02748, EC 2.4.2.1). Catalysed by purine-nucleoside phosphorylase: MUN89_11720; purine-nucleoside phosphorylase: deoD.
- AMP <=> Adenine. AMP + Diphosphate <=> Adenine + 5-Phospho-alpha-D-ribose 1-diphosphate (R00190, EC 2.4.2.7). Catalysed by adenine phosphoribosyltransferase: MUN89_10415.
- Adenosine <=> Adenine. Adenosine + Orthophosphate <=> Adenine + alpha-D-Ribose 1-phosphate (R01561, EC 2.4.2.1). Catalysed by purine-nucleoside phosphorylase: MUN89_11720; purine-nucleoside phosphorylase: deoD; purine-nucleoside/S-methyl-5'-thioadenosine phosphorylase / adenosine deaminase: pgeF.
- Xanthine => Xanthosine 5'-phosphate. Xanthosine 5'-phosphate + Diphosphate <=> Xanthine + 5-Phospho-alpha-D-ribose 1-diphosphate (R02142, EC 2.4.2.8). Catalysed by hypoxanthine phosphoribosyltransferase: hpt.
- Xanthosine 5'-phosphate => Xanthosine. Xanthosine 5'-phosphate + H2O <=> Xanthosine + Orthophosphate (R02719, EC 3.1.3.5). Catalysed by 2',3'-cyclic-nucleotide 2'-phosphodiesterase / 3'-nucleotidase / 5'-nucleotidase: MUN89_07125.
- Xanthosine <=> Xanthine. Xanthosine + Orthophosphate <=> Xanthine + alpha-D-Ribose 1-phosphate (R02297, EC 2.4.2.1). Catalysed by purine-nucleoside phosphorylase: MUN89_11720; purine-nucleoside phosphorylase: deoD.
- Allantoate => (S)-Ureidoglycine. Allantoate + H2O <=> (S)-Ureidoglycine + Ammonia + CO2 (R02423, EC 3.5.3.9). Catalysed by allantoate deiminase: MUN89_13075, allC (MUN89_17685).
- (S)-Ureidoglycine => Glycine + Oxalureate. (S)-Ureidoglycine + Glyoxylate <=> Glycine + Oxalureate (R10908, EC 2.6.1.112). Catalysed by (S)-ureidoglycine---glyoxylate transaminase: MUN89_17690.
- GMP => IMP. IMP + Ammonia + NADP+ <=> GMP + NADPH + H+ (R01134, EC 1.7.1.7). Catalysed by GMP reductase: guaC (MUN89_12945).
- Guanine => GMP. GMP + Diphosphate <=> Guanine + 5-Phospho-alpha-D-ribose 1-diphosphate (R01229, EC 2.4.2.8). Catalysed by hypoxanthine phosphoribosyltransferase: hpt.
- dGTP => dGMP. dGTP + H2O <=> dGMP + Diphosphate (R01855, EC 3.6.1.-). Catalysed by XTP/dITP diphosphohydrolase: MUN89_10050.
- dGMP <=> Deoxyguanosine. dGMP + H2O <=> Deoxyguanosine + Orthophosphate (R01968, EC 3.1.3.5). Catalysed by 2',3'-cyclic-nucleotide 2'-phosphodiesterase / 3'-nucleotidase / 5'-nucleotidase: MUN89_07125.
- Deoxyguanosine <=> dGMP. ATP + Deoxyguanosine <=> ADP + dGMP (R01967, EC 2.7.1.113). Catalysed by deoxyguanosine kinase: MUN89_01835.
- dGMP <=> dGDP. ATP + dGMP <=> ADP + dGDP (R02090, EC 2.7.4.8). Catalysed by guanylate kinase: gmk.
- N6-Succino-2-amino-2'-deoxyadenylate => dZMP. N6-Succino-2-amino-2'-deoxyadenylate <=> dZMP + Fumarate (R12851, EC 4.3.2.2). Catalysed by adenylosuccinate lyase: purB.
- dZMP => dZDP. dZMP + ATP <=> dZDP + ADP (R12852, EC 2.7.4.8). Catalysed by guanylate kinase: gmk.
- dZDP => dZTP. dZDP + ATP <=> dZTP + ADP (R12853, EC 2.7.4.6). Catalysed by nucleoside-diphosphate kinase: ndk.
- Deoxyguanosine <=> Guanine. Deoxyguanosine + Orthophosphate <=> Guanine + 2-Deoxy-D-ribose 1-phosphate (R01969, EC 2.4.2.1). Catalysed by purine-nucleoside phosphorylase: MUN89_11720; purine-nucleoside phosphorylase: deoD.
- GTP => Guanosine 3'-diphosphate 5'-triphosphate. ATP + GTP <=> AMP + Guanosine 3'-diphosphate 5'-triphosphate (R00429, EC 2.7.6.5). Catalysed by GTP diphosphokinase / guanosine-3',5'-bis(diphosphate) 3'-diphosphatase: MUN89_10420; GTP pyrophosphokinase: MUN89_16055.
- Guanosine 3'-diphosphate 5'-triphosphate <=> Guanosine 3',5'-bis(diphosphate). Guanosine 3'-diphosphate 5'-triphosphate + H2O <=> Guanosine 3',5'-bis(diphosphate) + Orthophosphate (R03409, EC 3.6.1.11, 3.6.1.40). Catalysed by exopolyphosphatase / guanosine-5'-triphosphate,3'-diphosphate pyrophosphatase: MUN89_17155.
- Guanosine 3',5'-bis(diphosphate) <=> GDP. Guanosine 3',5'-bis(diphosphate) + H2O <=> GDP + Diphosphate (R00336, EC 3.1.7.2). Catalysed by GTP diphosphokinase / guanosine-3',5'-bis(diphosphate) 3'-diphosphatase: MUN89_10420.
- ITP => IDP. ITP + H2O <=> IDP + Orthophosphate (R00719, EC 3.6.1.73). Catalysed by inosine/xanthosine triphosphatase: MUN89_09455.
- IDP <=> ITP. ATP + IDP <=> ADP + ITP (R00722, EC 2.7.4.6). Catalysed by nucleoside-diphosphate kinase: ndk.
- ITP => IMP. ITP + H2O <=> IMP + Diphosphate (R00720, EC 3.6.1.66). Catalysed by XTP/dITP diphosphohydrolase: MUN89_10050.
- ADP-ribose => D-Ribose 5-phosphate. ADP-ribose + H2O <=> AMP + D-Ribose 5-phosphate (R01054, EC 3.6.1.13, 3.6.1.-). Catalysed by ADP-ribose diphosphatase: MUN89_11685.
- alpha-D-Ribose 1-phosphate <=> D-Ribose 5-phosphate (R01057, EC 5.4.2.2, 5.4.2.7). Catalysed by phosphoglucomutase: MUN89_07060; phosphopentomutase: deoB (MUN89_11715).
- XTP => Xanthosine 5'-phosphate. XTP + H2O <=> Xanthosine 5'-phosphate + Diphosphate (R02720, EC 3.6.1.66). Catalysed by XTP/dITP diphosphohydrolase: MUN89_10050.
- dIDP <=> dITP. ATP + dIDP <=> ADP + dITP (R03530, EC 2.7.4.6). Catalysed by nucleoside-diphosphate kinase: ndk.
- dITP => 2'-Deoxyinosine 5'-phosphate. dITP + H2O <=> 2'-Deoxyinosine 5'-phosphate + Diphosphate (R03531, EC 3.6.1.66). Catalysed by XTP/dITP diphosphohydrolase: MUN89_10050.
- 2',3'-Cyclic AMP => 3'-AMP. 2',3'-Cyclic AMP + H2O <=> 3'-AMP (R03537, EC 3.1.4.16). Catalysed by 2',3'-cyclic-nucleotide 2'-phosphodiesterase / 3'-nucleotidase / 5'-nucleotidase: MUN89_07125; 2',3'-cyclic-nucleotide 2'-phosphodiesterase: MUN89_13620.
- 3'-AMP => Adenosine. 3'-AMP + H2O <=> Adenosine + Orthophosphate (R01562, EC 3.1.3.6). Catalysed by 2',3'-cyclic-nucleotide 2'-phosphodiesterase / 3'-nucleotidase / 5'-nucleotidase: MUN89_07125.
- 2',3'-Cyclic GMP => Guanosine 3'-phosphate. 2',3'-Cyclic GMP + H2O <=> Guanosine 3'-phosphate (R05135, EC 3.1.4.16). Catalysed by 2',3'-cyclic-nucleotide 2'-phosphodiesterase / 3'-nucleotidase / 5'-nucleotidase: MUN89_07125; 2',3'-cyclic-nucleotide 2'-phosphodiesterase: MUN89_13620.
- Guanosine 3'-phosphate => Guanosine. Guanosine 3'-phosphate + H2O <=> Guanosine + Orthophosphate (R02148, EC 3.1.3.6). Catalysed by 2',3'-cyclic-nucleotide 2'-phosphodiesterase / 3'-nucleotidase / 5'-nucleotidase: MUN89_07125.
- Sulfate => Adenylyl sulfate. ATP + Sulfate <=> Diphosphate + Adenylyl sulfate (R00529, EC 2.7.7.4). Catalysed by sulfate adenylyltransferase: sat (MUN89_05485), sat (MUN89_07185).
- Adenylyl sulfate => 3'-Phosphoadenylyl sulfate. ATP + Adenylyl sulfate <=> ADP + 3'-Phosphoadenylyl sulfate (R00509, EC 2.7.1.25). Catalysed by adenylylsulfate kinase: cysC (MUN89_05495), cysC (MUN89_07195).

[Modules complete in this genome]
- Guanine ribonucleotide biosynthesis, IMP => GDP,GTP (M00050)
- Deoxyribonucleotide biosynthesis, ADP/GDP/CDP/UDP => dATP/dGTP/dCTP/dUTP (M00053)
- PRPP biosynthesis, ribose-5P => PRPP (M00005)
